Lipid metabolism > fatty acid biosynthesis > acetyl-CoA generation > plastidial pyruvate dehydrogenase complex
Oryza sativa Kitaake, MapMan bin assignment (PLAZA 5.0)

Identifier: 5.1.2.2
Parent bin: Lipid metabolism > fatty acid biosynthesis > acetyl-CoA generation
Child terms with annotated genes: Lipid metabolism > fatty acid biosynthesis > acetyl-CoA generation > plastidial pyruvate dehydrogenase complex > E1 pyruvate dehydrogenase subcomplex (3); Lipid metabolism > fatty acid biosynthesis > acetyl-CoA generation > plastidial pyruvate dehydrogenase complex > dihydrolipoamide acetyltransferase component E2 (3); Lipid metabolism > fatty acid biosynthesis > acetyl-CoA generation > plastidial pyruvate dehydrogenase complex > dihydrolipoamide dehydrogenase component E3 (2)

Lipid metabolism > fatty acid biosynthesis > acetyl-CoA generation > plastidial pyruvate dehydrogenase complex > E1 pyruvate dehydrogenase subcomplex (3):
OsKitaake12g213200, OsKitaake03g270500, OsKitaake04g009100

Lipid metabolism > fatty acid biosynthesis > acetyl-CoA generation > plastidial pyruvate dehydrogenase complex > dihydrolipoamide acetyltransferase component E2 (3):
- OsKitaake09g095400
- OsKitaake12g058200
- OsKitaake08g161400

Lipid metabolism > fatty acid biosynthesis > acetyl-CoA generation > plastidial pyruvate dehydrogenase complex > dihydrolipoamide dehydrogenase component E3 (2):
OsKitaake01g156700, OsKitaake05g043400
